Organism: Geobacillus stearothermophilus. Proteins placed by automatic annotation (unreviewed entries).

Sub-pathway: D-ribulose 5-phosphate from D-glucose 6-phosphate (oxidative stage)
Step 3 of 3: phosphogluconate dehydrogenase (NADP(+)-dependent, decarboxylating) (EC 1.1.1.44). Genes: I3NI58
  6-phospho-D-gluconate + NADP(+) = D-ribulose 5-phosphate + CO2 + NADPH [RHEA:10116]

Pathway: pentose phosphate pathway (carbohydrate degradation) in Geobacillus stearothermophilus.
